# Carotenoid biosynthesis - Corynebacterium pseudotuberculosis Ft_2193/67
KEGG pathway cpsf00906
Organism: Corynebacterium pseudotuberculosis Ft_2193/67 (Prokaryotes > Bacteria > Actinomycetota > Corynebacterium)
Projected from a reference pathway through KEGG orthologs, so not all of it need apply to this organism.
Class: Metabolism > Metabolism of terpenoids and polyketides

## Reactions
  Geranylgeranyl diphosphate => Prephytoene diphosphate. 2 Geranylgeranyl diphosphate <=> Diphosphate + Prephytoene diphosphate (R02065, EC 2.5.1.32). Catalysed by 15-cis-phytoene synthase: CPTC_00709.
  Prephytoene diphosphate => 15-cis-Phytoene. Prephytoene diphosphate <=> Diphosphate + 15-cis-Phytoene (R04218, EC 2.5.1.32). Catalysed by 15-cis-phytoene synthase: CPTC_00709.
  Prephytoene diphosphate => 15-cis-Phytoene. Prephytoene diphosphate <=> all-trans-Phytoene + Diphosphate (R07270, EC 2.5.1.32). Catalysed by 15-cis-phytoene synthase: CPTC_00709.

## Compounds on the reference map, across all species
Geranylgeranyl diphosphate; trans,trans-Farnesyl diphosphate; beta-Carotene; Prephytoene diphosphate; Presqualene diphosphate; all-trans-Phytoene; all-trans-Phytofluene; 15-cis-Phytoene; all-trans-zeta-Carotene; all-trans-Neurosporene; Lycopene; alpha-Carotene; beta-Zeacarotene; gamma-Carotene; Abscisate; Zeaxanthin; Antheraxanthin; Astaxanthin; Canthaxanthin; Capsanthin; Capsorubin; delta-Carotene; Zeinoxanthin; beta-Cryptoxanthin; Echinenone; Lutein; Neoxanthin; Neurosporaxanthin; Torulene; Violaxanthin; Strigol; Phaseic acid; 9'-cis-Neoxanthin; 9-cis-Violaxanthin; Xanthoxin; Xanthoxic acid; Abscisic aldehyde; Abscisic alcohol; 8'-Hydroxyabscisate; 9,9'-dicis-zeta-Carotene; 7,9,7',9'-tetracis-Lycopene; 1'-Hydroxy-gamma-carotene; 1'-Hydroxytorulene; 1'-Hydroxy-gamma-carotene glucoside; 1'-Hydroxy-gamma-carotene glucoside ester; 3,4-Dehydrolycopene; 3,4-Dehydrorhodopin; Anhydrorhodovibrin; Rhodovibrin; Hydroxyspirilloxanthin; Spirilloxanthin; 2-Ketospirilloxanthin; 2,2'-Diketospirilloxanthin; 3,4-Dihydroanhydrorhodovibrin; 3',4'-Dihydrorhodovibrin; 3,4,3',4'-Tetrahydrospirilloxanthin; Chloroxanthin; 3,4-Dihydrospheroidene; Demethylspheroidene; Spheroidene; Hydroxyspheroidene; Spheroidenone; Hydroxyspheroidenone; Chlorobactene; Hydroxychlorobactene; Hydroxychlorobactene glucoside; Hydroxychlorobactene glucoside ester; (2'S)-Deoxymyxol 2'-(2,4-di-O-methyl-alpha-L-fucoside); (3R,2'S)-Myxol 2'-(2,4-di-O-methyl-alpha-L-fucoside); (2'S)-Deoxymyxol 2'-alpha-L-fucoside; (3R,2'S)-Myxol 2'-alpha-L-fucoside; (3S,2'S)-4-Ketomyxol 2'-alpha-L-fucoside; Isorenieratene; 3'-Hydroxyechinenone; 3-Hydroxyechinenone; Phoenicoxanthin; Adonixanthin; Zeaxanthin diglucoside; Abscisic acid glucose ester; Dihydrophaseic acid; alpha-Cryptoxanthin; Thermocryptoxanthin; Thermozeaxanthin; Thermobiszeaxanthin; 4,4'-Diapophytoene; 4,4'-Diaponeurosporene; 4,4'-Diaponeurosporenic acid; Glucosyl-4,4'-diaponeurosporenoate; Staphyloxanthin; Rhodopinal; Rhodopinal glucoside; (2S,2'S)-Oscillol; (2S,2'S)-Oscillol 2,2'-di(alpha-L-fucoside); epsilon-Carotene; R.g.-Keto I; R.g.-Keto III; Thiothece-474; Okenone; Caloxanthin; Nostoxanthin; 7,8-Dihydro-beta-carotene; beta-Isorenieratene; Astaxanthin diester; Strigolactone ABC-rings; 5-Deoxystrigol; 7,9,9'-tricis-Neurosporene; 9,15,9'-tricis-zeta-Carotene; 15,9'-dicis-Phytofluene; 1-Hydroxy-1,2-dihydrolycopene; 4,4'-Diapolycopene; 4,4'-Diapolycopenedial; 4'-Apo-beta,psi-caroten-4'-al; 9-cis-beta-Carotene; 9-cis-10'-Apo-beta-carotenal; Carlactone; 4,4'-Diapolycopene-4,4'-dioate; Dihydroisopentenyldehydrorhodopin; Isopentenyldehydrorhodopin; Dihydrobisanhydrobacterioruberin; 1'-Hydroxy-1',2'-dihydro-beta,psi-caroten-4'-one; Bisanhydrobacterioruberin; Monoanhydrobacterioruberin; Bacterioruberin

## Related pathways
  Terpenoid backbone biosynthesis
